DTTP biosynthesis in Adineta ricciae

Class: Pyrimidine metabolism. Proteins placed by automatic annotation (unreviewed entries).

Member: thymidylate synthase (EC 2.1.1.45). Genes: XAT740_LOCUS7929 (A0A813ZJ74), XAT740_LOCUS12658 (A0A814G1Y0)
  dUMP + (6R)-5,10-methylene-5,6,7,8-tetrahydrofolate = 7,8-dihydrofolate + dTMP [RHEA:12104]
